Pentose phosphate pathway in Salicibibacter cibi

Class: Carbohydrate degradation. Proteins placed by automatic annotation (unreviewed entries).

Sub-pathway: D-glyceraldehyde 3-phosphate and beta-D-fructose 6-phosphate from D-ribose 5-phosphate and D-xylulose 5-phosphate (non-oxidative stage)
Step 2 of 3: transaldolase (EC 2.2.1.2). Genes: fsa (HUG20_18295, A0A7T6ZEI9)
  D-sedoheptulose 7-phosphate + D-glyceraldehyde 3-phosphate = D-erythrose 4-phosphate + beta-D-fructose 6-phosphate [RHEA:17053]
